Arginine and proline metabolism - Corynebacterium bovis
KEGG pathway cbov00330
Organism: Corynebacterium bovis (Prokaryotes > Bacteria > Actinomycetota > Corynebacterium)
The steps and any description are KEGG's general ones. This genome's genes are matched to them by orthology.
Only part of this genome's gene assignments is listed here.
Class: Metabolism > Amino acid metabolism

## Proline biosynthesis, glutamate => proline (module M00015, complete in this genome)
(1) L-Glutamate => L-Glutamyl 5-phosphate. ATP + L-Glutamate <=> ADP + L-Glutamyl 5-phosphate (R00239, EC 2.7.2.11). Catalysed by glutamate 5-kinase: proB (CBOVI_07575).
(2) L-Glutamyl 5-phosphate => L-Glutamate 5-semialdehyde. L-Glutamate 5-semialdehyde + Orthophosphate + NADP+ <=> L-Glutamyl 5-phosphate + NADPH + H+ (R03313, EC 1.2.1.41). Catalysed by glutamate-5-semialdehyde dehydrogenase: proA (CBOVI_07570).
(3) L-Glutamate 5-semialdehyde <=> (S)-1-Pyrroline-5-carboxylate. L-Glutamate 5-semialdehyde <=> (S)-1-Pyrroline-5-carboxylate + H2O (R03314). Non-enzymatic.
(4) (S)-1-Pyrroline-5-carboxylate <=> L-Proline. L-Proline + NADP+ <=> (S)-1-Pyrroline-5-carboxylate + NADPH + H+ (R01251, EC 1.5.1.2). Catalysed by pyrroline-5-carboxylate reductase: proC (CBOVI_01505).

## Proline degradation, proline => glutamate (module M00970, complete in this genome)
(1) L-Proline => (S)-1-Pyrroline-5-carboxylate. L-Proline + Quinone <=> (S)-1-Pyrroline-5-carboxylate + Hydroquinone (R01253, EC 1.5.5.2). Catalysed by RHH-type transcriptional regulator, proline utilization regulon repressor / proline dehydrogenase / delta 1-pyrroline-5-carboxylate dehydrogenase: putA (CBOVI_08045).
(2) (S)-1-Pyrroline-5-carboxylate <=> L-Glutamate 5-semialdehyde. L-Glutamate 5-semialdehyde <=> (S)-1-Pyrroline-5-carboxylate + H2O (R03314). Non-enzymatic.
(3) L-Glutamate 5-semialdehyde => L-Glutamate. L-Glutamate 5-semialdehyde + NADP+ + H2O <=> L-Glutamate + NADPH + H+ (R13148, EC 1.2.1.88). Catalysed by RHH-type transcriptional regulator, proline utilization regulon repressor / proline dehydrogenase / delta 1-pyrroline-5-carboxylate dehydrogenase: putA.

## Further reactions
- (S)-1-Pyrroline-5-carboxylate <=> L-Proline. L-Proline + NAD+ <=> (S)-1-Pyrroline-5-carboxylate + NADH + H+ (R01248, EC 1.5.1.2). Catalysed by pyrroline-5-carboxylate reductase: proC.
- Putrescine => 4-Aminobutyraldehyde. Putrescine + 2-Oxoglutarate <=> 4-Aminobutyraldehyde + L-Glutamate (R01155, EC 2.6.1.82). Catalysed by putrescine aminotransferase: patA (CBOVI_10045).
- L-Glutamate 5-semialdehyde => L-Glutamate. L-Glutamate 5-semialdehyde + NAD+ + H2O <=> L-Glutamate + NADH + H+ (R00245, EC 1.2.1.88). Catalysed by RHH-type transcriptional regulator, proline utilization regulon repressor / proline dehydrogenase / delta 1-pyrroline-5-carboxylate dehydrogenase: putA.
- (S)-1-Pyrroline-5-carboxylate => L-Glutamate. (S)-1-Pyrroline-5-carboxylate + NAD+ + 2 H2O <=> L-Glutamate + NADH + H+ (R00707, EC 1.2.1.88). Catalysed by RHH-type transcriptional regulator, proline utilization regulon repressor / proline dehydrogenase / delta 1-pyrroline-5-carboxylate dehydrogenase: putA.
- L-1-Pyrroline-3-hydroxy-5-carboxylate => Hydroxyproline. Hydroxyproline + NAD+ <=> L-1-Pyrroline-3-hydroxy-5-carboxylate + NADH + H+ (R03291, EC 1.5.1.2). Catalysed by pyrroline-5-carboxylate reductase: proC.
- L-1-Pyrroline-3-hydroxy-5-carboxylate => Hydroxyproline. Hydroxyproline + NADP+ <=> L-1-Pyrroline-3-hydroxy-5-carboxylate + NADPH + H+ (R03293, EC 1.5.1.2). Catalysed by pyrroline-5-carboxylate reductase: proC.
- L-4-Hydroxyglutamate semialdehyde => L-erythro-4-Hydroxyglutamate. L-erythro-4-Hydroxyglutamate + NADH + H+ <=> L-4-Hydroxyglutamate semialdehyde + NAD+ + H2O (R05051, EC 1.2.1.88). Catalysed by RHH-type transcriptional regulator, proline utilization regulon repressor / proline dehydrogenase / delta 1-pyrroline-5-carboxylate dehydrogenase: putA.
- L-1-Pyrroline-3-hydroxy-5-carboxylate => L-erythro-4-Hydroxyglutamate. L-1-Pyrroline-3-hydroxy-5-carboxylate + NAD+ + 2 H2O <=> L-erythro-4-Hydroxyglutamate + NADH + H+ (R04444, EC 1.2.1.88). Catalysed by RHH-type transcriptional regulator, proline utilization regulon repressor / proline dehydrogenase / delta 1-pyrroline-5-carboxylate dehydrogenase: putA.
- L-1-Pyrroline-3-hydroxy-5-carboxylate => L-erythro-4-Hydroxyglutamate. L-1-Pyrroline-3-hydroxy-5-carboxylate + NADP+ + 2 H2O <=> L-erythro-4-Hydroxyglutamate + NADPH + H+ (R04445, EC 1.2.1.88). Catalysed by RHH-type transcriptional regulator, proline utilization regulon repressor / proline dehydrogenase / delta 1-pyrroline-5-carboxylate dehydrogenase: putA.

## Modules complete in this genome
- Proline biosynthesis, glutamate => proline (M00015)
- Proline degradation, proline => glutamate (M00970)
